Pyrimidine degradation in Tamlana carrageenivorans UJ94

Genome GCF_002893765.1 (Bacteroidota); 3 of 7 orthologous groups present.

- RidA, Enamine deaminase RidA (COG0251; EC 3.5.99.10): C1A40_RS02555 (WP_102994533.1, 134 aa), C1A40_RS14565 (WP_102996527.1, 126 aa), C1A40_RS16640 (WP_102996876.1, 126 aa)
  (1) 2-iminobutanoate + H2O = 2-oxobutanoate + NH4(+). (2) 2-iminopropanoate + H2O = pyruvate + NH4(+)
- NfnB, Malonic semialdehyde reductase (COG0778; EC 1.1.1.298): C1A40_RS12050 (WP_102996105.1, 202 aa), C1A40_RS15380 (WP_102997233.1, 210 aa), C1A40_RS17800 (WP_102997052.1, 209 aa)
  3-hydroxypropanoate + NADP(+) = 3-oxopropanoate + NADPH + H(+)
- YdfG, 3-hydroxy acid dehydrogenase (COG4221; 1.1.1.298;EC 1.1.1.381): C1A40_RS03950 (WP_102994760.1, 240 aa), C1A40_RS05790 (WP_102995068.1, 250 aa)
  3-hydroxypropanoate + NADP(+) = 3-oxopropanoate + NADPH + H(+); L-allo-threonine + NADP(+) = aminoacetone + CO2 + NADPH
Not found in this genome: SsuD (COG2141), PncA (COG1335), RutF (COG1853), UraA (COG2233)
